Protein biosynthesis > ribosome biogenesis > ribosome assembly > ribosomal protein arginine N-methyltransferase (PRMT3)
Tripterygium wilfordii, MapMan bin assignment (PLAZA 5.0)

Identifier: 17.1.4.1
Parent bin: Protein biosynthesis > ribosome biogenesis > ribosome assembly

Genes assigned to this bin (1):
- TWI15G0515
